Pyrimidine synthesis in Lactobacillus casei ERR2221304
Subsystem of AGORA2 Lactobacillus casei ERR2221304, a genome-scale metabolic model of Lactobacillus casei ERR2221304, version 2.01. It holds 23 reactions and 14 genes.
Reactions are grouped by the subsystem they have in other AGORA2 strains.

- 2 ATP + L-glutamine + H2O + Bicarbonate => 2 ADP + Carbamoyl phosphate + L-glutamate + 2 H+ + phosphate in the cytoplasm. Carbamoyl-Phosphate Synthase (Glutamine-Hydrolysing) (EC 6.3.5.5), encoded by ERR2221304.contigs.RAST.CDS.2051 and ERR2221304.contigs.RAST.CDS.2050.
- L-aspartate + Carbamoyl phosphate => N-Carbamoyl-L-aspartate + H+ + phosphate in the cytoplasm. aspartate carbamoyltransferase (EC 2.1.3.2), encoded by ERR2221304.contigs.RAST.CDS.2048.
- (S)-dihydroorotate + H2O <=> N-Carbamoyl-L-aspartate + H+ in the cytoplasm. Dihydroorotase (EC 3.5.2.3), encoded by ERR2221304.contigs.RAST.CDS.2049.
- ATP + L-glutamine + H2O + UTP => ADP + CTP + L-glutamate + 2 H+ + phosphate in the cytoplasm. CTP Synthase (Glutamine) (EC 6.3.4.2), encoded by ERR2221304.contigs.RAST.CDS.1617.
- (S)-dihydroorotate + Ubiquinone-8 => Orotate + Ubiquinol-8 in the cytoplasm. dihydoorotic acid dehydrogenase (quinone8) (EC 1.3.5.2), encoded by (unknown gene and ERR2221304.contigs.RAST.CDS.1751) or ERR2221304.contigs.RAST.CDS.1586.
- Orotate + 5-Phospho-alpha-D-ribose 1-diphosphate => Orotidine 5-phosphate + Diphosphate in the cytoplasm. Orotidine-5-phosphate pyrophosphate phosphoribosyltransferase (EC 2.4.2.10), encoded by ERR2221304.contigs.RAST.CDS.1749.
- H+ + Orotidine 5-phosphate => CO2 + UMP in the cytoplasm. Orotidine-5-Phosphate Decarboxylase (EC 4.1.1.23), encoded by ERR2221304.contigs.RAST.CDS.1750.
- (S)-dihydroorotate + Menaquinone 8 => Menaquinol 8 + Orotate in the cytoplasm. dihydroorotic acid (menaquinone-8) (EC 1.3.5.2), encoded by (ERR2221304.contigs.RAST.CDS.1751 and unknown gene) or ERR2221304.contigs.RAST.CDS.1586.
- ATP + Uridine => ADP + H+ + UMP in the cytoplasm. Uridine Kinase (ATP:Uridine) (EC 2.7.1.213, 2.7.1.48), encoded by ERR2221304.contigs.RAST.CDS.2647.
- Cytidine + dCTP => CMP + dCDP + H+ in the cytoplasm. cytidine kinase (dCTP:Cytidine) (EC 2.7.1.48), encoded by ERR2221304.contigs.RAST.CDS.2647.
- Cytidine + dUTP => CMP + dUDP + H+ in the cytoplasm. cytidine kinase (dUTP:Cytidine) (EC 2.7.1.48), encoded by ERR2221304.contigs.RAST.CDS.2647.
- Cytidine + dATP => CMP + dADP + H+ in the cytoplasm. cytidine kinase (dATP:Cytidine) (EC 2.7.1.48), encoded by ERR2221304.contigs.RAST.CDS.2647.
- Cytidine + dGTP => CMP + dGDP + H+ in the cytoplasm. cytidine kinase (dGTP:Cytidine) (EC 2.7.1.48), encoded by ERR2221304.contigs.RAST.CDS.2647.
- Cytidine + dTTP => CMP + dTDP + H+ in the cytoplasm. cytidine kinase (dTTP:Cytidine) (EC 2.7.1.48), encoded by ERR2221304.contigs.RAST.CDS.2647.
- GTP + Uridine => GDP + H+ + UMP in the cytoplasm. uridine kinase (GTP:Uridine) (EC 2.7.1.48), encoded by ERR2221304.contigs.RAST.CDS.2647.
- ITP(3-) + Uridine => H+ + IDP(3-) + UMP in the cytoplasm. uridine kinase (ITP:Uridine) (EC 2.7.1.48), encoded by ERR2221304.contigs.RAST.CDS.2647.
- Uridine + UTP => H+ + UDP + UMP in the cytoplasm. uridine kinase (UTP:Uridine) (EC 2.7.1.48), encoded by ERR2221304.contigs.RAST.CDS.2647.
- dCTP + Uridine => dCDP + H+ + UMP in the cytoplasm. uridine kinase (dCTP:Uridine) (EC 2.7.1.48), encoded by ERR2221304.contigs.RAST.CDS.2647.
- dUTP + Uridine => dUDP + H+ + UMP in the cytoplasm. uridine kinase (dUTP:Uridine) (EC 2.7.1.48), encoded by ERR2221304.contigs.RAST.CDS.2647.
- dATP + Uridine => dADP + H+ + UMP in the cytoplasm. uridine kinase (dATP:Uridine) (EC 2.7.1.48), encoded by ERR2221304.contigs.RAST.CDS.2647.
- dGTP + Uridine => dGDP + H+ + UMP in the cytoplasm. uridine kinase (dGTP:Uridine) (EC 2.7.1.48), encoded by ERR2221304.contigs.RAST.CDS.2647.
- dTTP + Uridine => dTDP + H+ + UMP in the cytoplasm. uridine kinase (dTTP:Uridine) (EC 2.7.1.48), encoded by ERR2221304.contigs.RAST.CDS.2647.
- alpha-D-Ribose 5-phosphate + uracil <=> H2O + Pseudouridine 5-phosphate in the cytoplasm. yUMP synthetase (EC 4.2.1.70), encoded by (ERR2221304.contigs.RAST.CDS.2750 and ERR2221304.contigs.RAST.CDS.571) or unknown genes and ERR2221304.contigs.RAST.CDS.443 and ERR2221304.contigs.RAST.CDS.2045 and unknown genes.

Genes: ERR2221304.contigs.RAST.CDS.2048, ERR2221304.contigs.RAST.CDS.2051, ERR2221304.contigs.RAST.CDS.2050, ERR2221304.contigs.RAST.CDS.1617, ERR2221304.contigs.RAST.CDS.1751, ERR2221304.contigs.RAST.CDS.1586, ERR2221304.contigs.RAST.CDS.2049, ERR2221304.contigs.RAST.CDS.1750, ERR2221304.contigs.RAST.CDS.1749, ERR2221304.contigs.RAST.CDS.2647, ERR2221304.contigs.RAST.CDS.2750, ERR2221304.contigs.RAST.CDS.571, ERR2221304.contigs.RAST.CDS.443, ERR2221304.contigs.RAST.CDS.2045